# Lysine degradation - Bacillus aerophilus
KEGG pathway baer00310
Organism: Bacillus aerophilus (Prokaryotes > Bacteria > Bacilli > Bacillus)
Genes are placed on KEGG's reference pathway by orthology. The organism may not use every step.
Class: Metabolism > Amino acid metabolism

Reactions:
5-Aminopentanoate <=> 5-Oxopentanoate. 5-Aminopentanoate + 2-Oxoglutarate <=> 5-Oxopentanoate + L-Glutamate (R02274, EC 2.6.1.48). Catalysed by 4-aminobutyrate aminotransferase / (S)-3-amino-2-methylpropionate transaminase / 5-aminovalerate transaminase: BAE_09750.
5-Oxopentanoate <=> Glutarate. 5-Oxopentanoate + NAD+ + H2O <=> Glutarate + NADH + H+ (R02401, EC 1.2.1.20). Catalysed by succinate-semialdehyde dehydrogenase / glutarate-semialdehyde dehydrogenase: gabD (BAE_09760).
Acetoacetyl-CoA => Acetyl-CoA. 2 Acetyl-CoA <=> CoA + Acetoacetyl-CoA (R00238, EC 2.3.1.9). Catalysed by acetyl-CoA C-acetyltransferase: BAE_00370, BAE_05735.
[Dihydrolipoyllysine-residue succinyltransferase] S-glutaryldihydrolipoyllysine => Glutaryl-CoA. Glutaryl-CoA + Enzyme N6-(dihydrolipoyl)lysine <=> CoA + [Dihydrolipoyllysine-residue succinyltransferase] S-glutaryldihydrolipoyllysine (R02571, EC 2.3.1.61). Catalysed by 2-oxoglutarate dehydrogenase E2 component (dihydrolipoamide succinyltransferase): BAE_17200.
Enzyme N6-(dihydrolipoyl)lysine => Enzyme N6-(lipoyl)lysine. Enzyme N6-(dihydrolipoyl)lysine + NAD+ <=> Enzyme N6-(lipoyl)lysine + NADH + H+ (R07618, EC 1.8.1.4). Catalysed by dihydrolipoyl dehydrogenase: lpdA (BAE_13625), lpdA (BAE_13800), lpdA (BAE_14665), lpdA (BAE_18635).
L-Lysine <=> (3S)-3,6-Diaminohexanoate (R00461, EC 5.4.3.2). Catalysed by lysine 2,3-aminomutase: ablA (BAE_17345).
Acetoacetate + Butanoyl-CoA => Acetoacetyl-CoA. Butanoyl-CoA + Acetoacetate <=> Butanoic acid + Acetoacetyl-CoA (R01365, EC 2.8.3.9). Catalysed by acetate CoA/acetoacetate CoA-transferase alpha subunit: BAE_10895; acetate CoA/acetoacetate CoA-transferase beta subunit: BAE_10900.
D-Lysine <=> 6-Amino-2-oxohexanoate. D-Lysine + 2-Oxo acid <=> 6-Amino-2-oxohexanoate + D-Amino acid (R02851, EC 2.6.1.21). Catalysed by D-alanine transaminase: dat (BAE_12425).
4-Trimethylammoniobutanal => 4-Trimethylammoniobutanoate. 4-Trimethylammoniobutanal + NAD+ + H2O <=> 4-Trimethylammoniobutanoate + NADH + H+ (R03283, EC 1.2.1.3). Catalysed by aldehyde dehydrogenase (NAD+): BAE_06080, BAE_16750, BAE_17180.
